Organism: Aegilops tauschii
Source: MapMan bin assignment (PLAZA 5.0)

Genes assigned to this bin (1):
- AET7Gv21016400

MapMan bin: Carbohydrate metabolism > nucleotide sugar biosynthesis > UDP-D-glucuronic acid biosynthesis > myo-inositol oxidation pathway (MIOP) > multifunctional UDP-monosaccharide pyrophosphorylase
Identifier: 3.13.3.2.3
Parent bin: Carbohydrate metabolism > nucleotide sugar biosynthesis > UDP-D-glucuronic acid biosynthesis > myo-inositol oxidation pathway (MIOP)
